# Lipid metabolism > glycerolipid biosynthesis > phosphatidate > endoplasmic reticulum phosphatidate biosynthesis > NAD-dependent glycerol-3-phosphate dehydrogenase

Organism: Hordeum vulgare
Source: MapMan bin assignment (PLAZA 5.0)

Genes assigned to this bin (3):
- Horvu_MOREX_1H01G430900
- Horvu_MOREX_3H01G638500
- Horvu_MOREX_3H01G477200

Identifier: 5.2.1.2.1
Parent bin: Lipid metabolism > glycerolipid biosynthesis > phosphatidate > endoplasmic reticulum phosphatidate biosynthesis
